A KEGG organism pathway
Organism: Staphylococcus taiwanensis (Prokaryotes > Bacteria > Bacilli > Staphylococcus)
Genes are placed on KEGG's reference pathway by orthology. The organism may not use every step.

Reactions
  D-Glucose 1-phosphate <=> D-Glucose 6-phosphate (R08639, EC 5.4.2.2). Catalysed by phosphoglucomutase: HYI43_01260.
  1D-myo-Inositol 3-phosphate => myo-Inositol. 1D-myo-Inositol 3-phosphate + H2O <=> myo-Inositol + Orthophosphate (R01187, EC 3.1.3.25). Catalysed by myo-inositol-1(or 4)-monophosphatase: HYI43_08680.
  D-Glucose => D-Glucose 6-phosphate. ATP + D-Glucose <=> ADP + D-Glucose 6-phosphate (R00299, EC 2.7.1.2). Catalysed by glucokinase: HYI43_06370.

The pathway described above: Streptomycin biosynthesis - Staphylococcus taiwanensis
KEGG pathway stas00521
Class: Metabolism > Biosynthesis of other secondary metabolites

Streptomycin is an aminocyclitol-aminoglycoside antibiotic produced by Streptomyces griseus. Streptomycin consists of aminocyclitol (streptidine), 6-deoxyhexose (streptose), and N-methyl-L-glucosamine moieties, which are formed by independent biosynthetic pathways. All of the moieties are derived from D-glucose. The streptidine moiety is synthesized via myo-inositol, which is then oxidized at C-1 and transaminated to give scyllo-inosamine. After phosphorylation, the compound is transamidinated by arginine. The same procedure is repeated at the C-3 position. The streptose moiety is made from D-glucose via a dTDP-glucose pathway. The exact biosynthetic route for the N-methyl-L-glucosamine moiety is unknown, though the biosynthetic gene cluster have been proposed.
